MapMan bin: Vesicle trafficking > exocytic trafficking > Exocyst complex > component SEC6
Species: Glycine max
Database: MapMan bin assignment (MapMan store resource 533)
Identifier: 22.4.1.4
Parent bin: Vesicle trafficking > exocytic trafficking > Exocyst complex

Genes assigned to this bin (5):
- LOC100790857 (exocyst complex component SEC6)
- LOC100799529 (exocyst complex component SEC6)
- LOC102660044 (exocyst complex component SEC6)
- LOC106794159 (exocyst complex component SEC6)
- LOC121174530 (exocyst complex component SEC6)
